# Glyoxylate and dicarboxylate metabolism - Vibrio qinghaiensis
KEGG pathway vqi00630
Organism: Vibrio qinghaiensis (Prokaryotes > Bacteria > other Gammaproteobacteria > Vibrio)
Genes are placed on KEGG's reference pathway by orthology. The organism may not use every step.
Class: Metabolism > Carbohydrate metabolism

Glyoxylate cycle (module M00012, complete in this genome):
1) Acetyl-CoA + Oxaloacetate <=> Citrate. Citrate + CoA <=> Acetyl-CoA + H2O + Oxaloacetate (R00351, EC 2.3.3.1, 2.3.3.5). Catalysed by citrate synthase: CCZ37_09080; 2-methylcitrate synthase: CCZ37_06095.
2) Citrate <=> cis-Aconitate. Citrate <=> cis-Aconitate + H2O (R01325, EC 4.2.1.3). Catalysed by aconitate hydratase 2 / 2-methylisocitrate dehydratase: acnB (CCZ37_02555).
3) cis-Aconitate <=> Isocitrate. Isocitrate <=> cis-Aconitate + H2O (R01900, EC 4.2.1.3). Catalysed by aconitate hydratase 2 / 2-methylisocitrate dehydratase: acnB.
4) Isocitrate => Glyoxylate. Isocitrate <=> Succinate + Glyoxylate (R00479, EC 4.1.3.1). Catalysed by isocitrate/methylisocitrate lyase: CCZ37_03250.
5) Acetyl-CoA + Glyoxylate => (S)-Malate. Reaction R00472 or R00473 then R10612. No gene is listed for this step.
6) (S)-Malate <=> Oxaloacetate. (S)-Malate + NAD+ <=> Oxaloacetate + NADH + H+ (R00342, EC 1.1.1.37). Catalysed by malate dehydrogenase: CCZ37_01650.

Photorespiration (module M00532, partly present):
1) D-Ribulose 1,5-bisphosphate => 2-Phosphoglycolate + 3-Phospho-D-glycerate. Reaction R03140. No gene is listed for this step.
2) 2-Phosphoglycolate => Glycolate. 2-Phosphoglycolate + H2O <=> Glycolate + Orthophosphate (R01334, EC 3.1.3.18). Catalysed by phosphoglycolate phosphatase: CCZ37_11665.
3) Glycolate + Oxygen <=> Glyoxylate + Hydrogen peroxide. Reaction R00475. No gene is listed for this step.
4) Hydrogen peroxide => Oxygen. 2 Hydrogen peroxide <=> Oxygen + 2 H2O (R00009, EC 1.11.1.6). Catalysed by catalase: CCZ37_17865.
5) From the product of step 3: Glyoxylate + L-Glutamate => 2-Oxoglutarate + Glycine. Glycine + 2-Oxoglutarate <=> Glyoxylate + L-Glutamate (R00372, EC 2.6.1.44). Catalysed by alanine-glyoxylate transaminase / serine-glyoxylate transaminase / serine-pyruvate transaminase: CCZ37_01435.
Alternative to step 5: Glyoxylate => Glycine. L-Alanine + Glyoxylate <=> Pyruvate + Glycine (R00369, EC 2.6.1.44). Catalysed by alanine-glyoxylate transaminase / serine-glyoxylate transaminase / serine-pyruvate transaminase: CCZ37_01435.
6) Glycine => L-Serine. 5,10-Methylenetetrahydrofolate + Glycine + H2O <=> Tetrahydrofolate + L-Serine (R00945, EC 2.1.2.1). Catalysed by glycine hydroxymethyltransferase: glyA (CCZ37_03970), glyA (CCZ37_17805).
7) L-Serine + Glyoxylate <=> Hydroxypyruvate + Glycine (R00588, EC 2.6.1.45). Catalysed by alanine-glyoxylate transaminase / serine-glyoxylate transaminase / serine-pyruvate transaminase: CCZ37_01435.
8) Hydroxypyruvate => D-Glycerate. Reaction R01388 or R01392. No gene is listed for this step.
9) D-Glycerate => 3-Phospho-D-glycerate. Reaction R01514. No gene is listed for this step.
10) From the product of step 7: Glycine => Ammonia. Glycine + Tetrahydrofolate + NAD+ <=> 5,10-Methylenetetrahydrofolate + Ammonia + CO2 + NADH + H+ (R01221, EC 1.4.1.27). Catalysed by glycine cleavage system P protein (glycine dehydrogenase): gcvP (CCZ37_17815); dihydrolipoyl dehydrogenase: lpdA (CCZ37_02465), CCZ37_11735; glycine cleavage system T protein (aminomethyltransferase): gcvT (CCZ37_17795); glycine cleavage system H protein: gcvH (CCZ37_17810).

Further reactions:
Acetyl-CoA => Acetoacetyl-CoA. 2 Acetyl-CoA <=> CoA + Acetoacetyl-CoA (R00238, EC 2.3.1.9). Catalysed by acetyl-CoA C-acetyltransferase: CCZ37_17615.
Acetoacetyl-CoA => (R)-3-Hydroxybutanoyl-CoA. (R)-3-Hydroxybutanoyl-CoA + NADP+ <=> Acetoacetyl-CoA + NADPH + H+ (R01977, EC 1.1.1.36). Catalysed by acetoacetyl-CoA reductase: CCZ37_17620.
L-Glutamate => L-Glutamine. ATP + L-Glutamate + Ammonia <=> ADP + Orthophosphate + L-Glutamine (R00253, EC 6.3.1.2). Catalysed by glutamine synthetase: glnA (CCZ37_00325).
D-Glycerate => 2-Phospho-D-glycerate. D-Glycerate + ATP <=> 2-Phospho-D-glycerate + ADP (R08572, EC 2.7.1.165). Catalysed by glycerate 2-kinase: CCZ37_02620.
Acetate => Acetyl-CoA. ATP + Acetate + CoA <=> AMP + Diphosphate + Acetyl-CoA (R00235, EC 6.2.1.1). Catalysed by acetyl-CoA synthetase: acs (CCZ37_12105).
4-Hydroxy-2-oxoglutarate <=> Pyruvate + Glyoxylate (R00470, EC 4.1.3.42). Catalysed by 2-dehydro-3-deoxyphosphogluconate aldolase / (4S)-4-hydroxy-2-oxoglutarate aldolase: CCZ37_04510.
N-Formylderivatives => Formate. 10-Formyltetrahydrofolate + H2O <=> Formate + Tetrahydrofolate (R00944, EC 3.5.1.10). Catalysed by formyltetrahydrofolate deformylase: purU (CCZ37_08245).

Other genes on the map:
CCZ37_03245: malate synthase

Modules complete in this genome:
Glyoxylate cycle (M00012)
Glycine cleavage system (M00621)
